One subsystem of 172045.13 (emmamglass/ProbioticsAndWomensHealth), a genome-scale metabolic model of Elizabethkingia miricola: 5 reactions and 8 genes.
The model file names no subsystems; reactions are grouped by the subsystem or pathway that their identifiers have in BiGG, VMH, KEGG or MetaCyc, so a group may be only a fragment of its pathway.
The model names genes by KEGG entries, such as elz:FCS00_09330. These are probably homologs, not this organism's own genes.

reaction | equation | compartment | EC | gene rule | PMID
3'-Phospho-5'-Adenylyl Sulfate 3'-Phosphohydrolase | H2O + 3-phosphoadenylylsulfate → Phosphate + APS | cytosol | 3.1.3.7 | elz:FCS00_09330 | -
thiosulfate:cyanide sulfurtranserase | HCN + H2S2O3 ⇌ Thiocyanate + H+ + Sulfite | cytosol | 2.8.1.1 | bra:BRADO1848 or elz:FCS00_11930 or salg:BS332_07535 | -
alkanesulfonate, reduced-FMN:oxygen oxidoreductase | Alkanesulfonate + O2 + FMNH2 ⇌ H2O + FMN + Sulfite + RCHO | cytosol | 1.14.14.5 | hoh:Hoch_2460 | -
Phosphoadenylyl-Sulfate Reductase (Thioredoxin) | 3-phosphoadenylylsulfate + trdrd ⇌ Adenosine 3-5-bisphosphate + H+ + Sulfite + trdox | cytosol | 1.8.4.8 | elz:FCS00_14865 | -
thiosulfate:6-decylubiquinone oxidoreductase | Decylubiquinone + 2 H2S2O3 ⇌ Decylubiquinol + Tetrathionate | cytosol | 1.8.5.2 | aev:EI546_12000 or een:BBD30_16685 | -

Subsystem: Sulfur metabolism